Phosphatidylethanolamine biosynthesis in Mucilaginibacter paludis DSM 18603

Class: Phospholipid metabolism. Proteins placed by automatic annotation (unreviewed entries).

Sub-pathway: phosphatidylethanolamine from CDP-diacylglycerol
Step 2 of 2: phosphatidylserine decarboxylase (EC 4.1.1.65). Genes: psd (Mucpa_3520, H1YIS3)
  a 1,2-diacyl-sn-glycero-3-phospho-L-serine + H(+) = a 1,2-diacyl-sn-glycero-3-phosphoethanolamine + CO2 [RHEA:20828]
